A KEGG organism pathway
Organism: Shewanella halifaxensis (Prokaryotes > Bacteria > other Gammaproteobacteria > Shewanella)
Genes are placed on KEGG's reference pathway by orthology. The organism may not use every step.

Reaction sequence 1
Step 1: L-Glutamate => 4-Aminobutanoate. L-Glutamate <=> 4-Aminobutanoate + CO2 (R00261, EC 4.1.1.15). Catalysed by glutamate decarboxylase: Shal_3043.
Step 2: 4-Aminobutanoate <=> Succinate semialdehyde. 4-Aminobutanoate + 2-Oxoglutarate <=> Succinate semialdehyde + L-Glutamate (R01648, EC 2.6.1.19). Catalysed by 4-aminobutyrate aminotransferase / (S)-3-amino-2-methylpropionate transaminase / 5-aminovalerate transaminase: Shal_1002.
Step 3: Succinate semialdehyde => Succinate. Succinate semialdehyde + NAD+ + H2O <=> Succinate + NADH + H+ (R00713, EC 1.2.1.16). Catalysed by succinate-semialdehyde dehydrogenase / glutarate-semialdehyde dehydrogenase: Shal_1001. Alternatively: Succinate semialdehyde + NADP+ + H2O <=> Succinate + NADPH + H+ (R00714, EC 1.2.1.16, 1.2.1.79). Catalysed by succinate-semialdehyde dehydrogenase / glutarate-semialdehyde dehydrogenase: Shal_1001.

Further reactions
- L-Glutamate <=> Ammonia + 2-Oxoglutarate. L-Glutamate + NAD+ + H2O <=> 2-Oxoglutarate + Ammonia + NADH + H+ (R00243, EC 1.4.1.2). Catalysed by glutamate dehydrogenase: Shal_2357.
- L-Glutamate <=> Ammonia + 2-Oxoglutarate. L-Glutamate + NADP+ + H2O <=> 2-Oxoglutarate + Ammonia + NADPH + H+ (R00248, EC 1.4.1.13, 1.4.1.4). Catalysed by glutamate dehydrogenase (NADP+): Shal_0590; glutamate synthase (NADPH) large chain: Shal_1061; glutamate synthase (NADPH) small chain: Shal_1060, Shal_0640.
- L-Glutamine + 2-Oxoglutarate => L-Glutamate. 2 L-Glutamate + NADP+ <=> L-Glutamine + 2-Oxoglutarate + NADPH + H+ (R00114, EC 1.4.1.13). Catalysed by glutamate synthase (NADPH) large chain: Shal_1061; glutamate synthase (NADPH) small chain: Shal_1060, Shal_0640.
- L-Glutamate => L-Glutamine. ATP + L-Glutamate + Ammonia <=> ADP + Orthophosphate + L-Glutamine (R00253, EC 6.3.1.2). Catalysed by glutamine synthetase: Shal_0353, Shal_0995, Shal_3875.
- L-Glutamine => Ammonia + L-Glutamate. L-Glutamine + H2O <=> L-Glutamate + Ammonia (R00256, EC 3.5.1.2, 6.3.5.5). Catalysed by glutaminase: Shal_2709, Shal_1157; carbamoyl-phosphate synthase large subunit: Shal_3161; carbamoyl-phosphate synthase small subunit: Shal_3162.
- L-Glutamine => Carbamoyl phosphate. 2 ATP + L-Glutamine + HCO3- + H2O <=> 2 ADP + Orthophosphate + L-Glutamate + Carbamoyl phosphate (R00575, EC 6.3.5.5). Catalysed by carbamoyl-phosphate synthase large subunit: Shal_3161; carbamoyl-phosphate synthase small subunit: Shal_3162.
- L-Glutamine => D-Glucosamine 6-phosphate. L-Glutamine + D-Fructose 6-phosphate <=> L-Glutamate + D-Glucosamine 6-phosphate (R00768, EC 2.6.1.16). Catalysed by glutamine---fructose-6-phosphate transaminase (isomerizing): Shal_4285.
- L-Glutamine => 5-Phosphoribosylamine. 5-Phosphoribosylamine + Diphosphate + L-Glutamate <=> L-Glutamine + 5-Phospho-alpha-D-ribose 1-diphosphate + H2O (R01072, EC 2.4.2.14). Catalysed by amidophosphoribosyltransferase: Shal_2637.
- (S)-1-Pyrroline-5-carboxylate <=> L-Glutamate. (S)-1-Pyrroline-5-carboxylate + NAD+ + 2 H2O <=> L-Glutamate + NADH + H+ (R00707, EC 1.2.1.88). Catalysed by RHH-type transcriptional regulator, proline utilization regulon repressor / proline dehydrogenase / delta 1-pyrroline-5-carboxylate dehydrogenase: Shal_3585.
- (S)-1-Pyrroline-5-carboxylate <=> L-Glutamate. (S)-1-Pyrroline-5-carboxylate + NADP+ + 2 H2O <=> L-Glutamate + NADPH + H+ (R00708, EC 1.2.1.88). Catalysed by RHH-type transcriptional regulator, proline utilization regulon repressor / proline dehydrogenase / delta 1-pyrroline-5-carboxylate dehydrogenase: Shal_3585.
- L-Alanine <=> Pyruvate. L-Alanine + 2-Oxoglutarate <=> Pyruvate + L-Glutamate (R00258, EC 2.6.1.2). Catalysed by alanine-synthesizing transaminase: Shal_2246.
- Pyruvate => L-Alanine. L-Alanine + NAD+ + H2O <=> Pyruvate + Ammonia + NADH + H+ (R00396, EC 1.4.1.1). Catalysed by alanine dehydrogenase: Shal_2219.
- L-Alanine => Pyruvate. L-Alanine + Glyoxylate <=> Pyruvate + Glycine (R00369, EC 2.6.1.44). Catalysed by alanine-glyoxylate transaminase / serine-glyoxylate transaminase / serine-pyruvate transaminase: Shal_3939.
- L-Aspartate <=> Oxaloacetate. L-Aspartate + 2-Oxoglutarate <=> Oxaloacetate + L-Glutamate (R00355, EC 2.6.1.1). Catalysed by aspartate aminotransferase: Shal_2042.
- L-Aspartate => Oxaloacetate. L-Aspartate + H2O + Oxygen <=> Oxaloacetate + Ammonia + Hydrogen peroxide (R00357, EC 1.4.3.16). Catalysed by L-aspartate oxidase: Shal_1076.
- L-Asparagine => L-Aspartate. L-Asparagine + H2O <=> L-Aspartate + Ammonia (R00485, EC 3.5.1.1). Catalysed by L-asparaginase: Shal_2028; L-asparaginase / beta-aspartyl-peptidase: Shal_1845.
- L-Aspartate <=> L-Asparagine. ATP + L-Aspartate + L-Glutamine + H2O <=> AMP + Diphosphate + L-Asparagine + L-Glutamate (R00578, EC 6.3.5.4). Catalysed by asparagine synthase (glutamine-hydrolysing): Shal_1673.
- L-Aspartate => N6-(1,2-Dicarboxyethyl)-AMP. GTP + IMP + L-Aspartate <=> GDP + Orthophosphate + N6-(1,2-Dicarboxyethyl)-AMP (R01135, EC 6.3.4.4). Catalysed by adenylosuccinate synthase: Shal_3680.
- N6-(1,2-Dicarboxyethyl)-AMP => Fumarate. N6-(1,2-Dicarboxyethyl)-AMP <=> Fumarate + AMP (R01083, EC 4.3.2.2). Catalysed by adenylosuccinate lyase: Shal_1713.
- L-Aspartate => N-Carbamoyl-L-aspartate. Carbamoyl phosphate + L-Aspartate <=> Orthophosphate + N-Carbamoyl-L-aspartate (R01397, EC 2.1.3.2). Catalysed by aspartate carbamoyltransferase catalytic subunit: Shal_3052, Shal_0683, Shal_0654; aspartate carbamoyltransferase regulatory subunit: Shal_3053, Shal_0682, Shal_0655.
- L-Aspartate => N-(L-Arginino)succinate. ATP + L-Citrulline + L-Aspartate <=> AMP + Diphosphate + N-(L-Arginino)succinate (R01954, EC 6.3.4.5). Catalysed by argininosuccinate synthase: Shal_4090.
- N-(L-Arginino)succinate => Fumarate. N-(L-Arginino)succinate <=> Fumarate + L-Arginine (R01086, EC 4.3.2.1). Catalysed by argininosuccinate lyase: Shal_4089.

Compounds on the reference map, across all species
Ammonia; Pyruvate; L-Glutamate; 2-Oxoglutarate; Oxaloacetate; L-Alanine; Succinate; L-Aspartate; L-Glutamine; Fumarate; L-Asparagine; Citrate; Carbamoyl phosphate; Succinate semialdehyde; 4-Aminobutanoate; D-Glucosamine 6-phosphate; D-Aspartate; N-Carbamoyl-L-aspartate; 2-Oxoglutaramate; N-Acetyl-L-aspartate; 2-Oxosuccinamate; 5-Phosphoribosylamine; N-(L-Arginino)succinate; N6-(1,2-Dicarboxyethyl)-AMP; (S)-1-Pyrroline-5-carboxylate; N-Acetylaspartylglutamate; beta-Citryl-L-glutamate; N-Acetylaspartylglutamylglutamate

This pathway is Alanine, aspartate and glutamate metabolism - Shewanella halifaxensis.
KEGG pathway shl00250
Class: Metabolism > Amino acid metabolism

Modules complete in this genome
- GABA (gamma-Aminobutyrate) shunt (M00027)

Related pathways
- Glycolysis / Gluconeogenesis; Citrate cycle (TCA cycle); Arginine biosynthesis; Purine metabolism; Pyrimidine metabolism; Glycine, serine and threonine metabolism; Monobactam biosynthesis; Lysine biosynthesis; Arginine and proline metabolism; Histidine metabolism; beta-Alanine metabolism; Cyanoamino acid metabolism; D-Amino acid metabolism; Glutathione metabolism; Amino sugar and nucleotide sugar metabolism; Pyruvate metabolism; Glyoxylate and dicarboxylate metabolism; Butanoate metabolism; C5-Branched dibasic acid metabolism; Nicotinate and nicotinamide metabolism; Pantothenate and CoA biosynthesis; Porphyrin metabolism; Nitrogen metabolism
